Clusters of the STRING functional association network
Organism: Selaginella moellendorffii

Circadian rhythm - plant, and PAS-associated, C-terminal: CRY1-1, COP1L1-1, CRY2-1, DET1-1, PHOT1-1, D8RAU8_SELML, COP1L2-1, CRY1-2, D8RFP5_SELML, HY5A-1, COP1-1, D8RGV8_SELML, D8RH86_SELML, HY5B-1, COP1L2-2, ELF3_1, COP1-2, D8S5H1_SELML, D8S7Q0_SELML, PHOT1-2, HY5A-2, CRY2-2, D8T417_SELML, PHYB
Circadian rhythm - plant: COP1L1-1, CRY2-1, D8RAU8_SELML, COP1L2-1, HY5A-1, COP1-1, D8RGV8_SELML, D8RH86_SELML, HY5B-1, COP1L2-2, ELF3_1, COP1-2, D8S5H1_SELML, HY5A-2, CRY2-2, D8T417_SELML
Protein EARLY FLOWERING 3-like, and E3 ubiquitin-protein ligase COP1: COP1L1-1, D8RGV8_SELML, COP1L2-2, ELF3_1, D8S5H1_SELML, CRY2-2
Transcriptional activator Hac1/HY5, and E3 ubiquitin-protein ligase COP1: COP1L2-1, HY5A-1, COP1-1, HY5B-1, HY5A-2
Circadian rhythm - plant: D8QNJ2_SELML, D8QSL9_SELML, TOC1_PRR1, LHY, PRR7a, ZTL_1, PRR5, PRR7b, D8SY34_SELML, FKF1-2
GIGANTEA, and PAS domain: D8QNJ2_SELML, TOC1_PRR1, ZTL_1, D8SY34_SELML, FKF1-2
DNA photolyase activity, and TspO/MBR family: D8R6C0_SELML, D8R949_SELML, CRY3-1, D8RLP2_SELML, D8RN75_SELML, D8RRS1_SELML, CryD-1, D8S2S6_SELML, D8S4N3_SELML, D8S8F7_SELML, D8SB22_SELML, CryD-2, D8SJT4_SELML, D8T7U8_SELML, D8T9V2_SELML
Pyrimidine dimer repair, and TspO/MBR family: D8R949_SELML, D8RLP2_SELML, D8RN75_SELML, CryD-1, D8S2S6_SELML, D8S8F7_SELML, CryD-2, D8T9V2_SELML
Mixed, incl. CPL domain, and CEBPZ/Mak21-like: D8R826_SELML, D8RFX1_SELML, D8S7N7_SELML, D8S7V5_SELML, D8SZN1_SELML
Mixed, incl. Flowering-promoting factor 1, and SWIRM domain: D8QMP5_SELML, D8QXD7_SELML, FLK1-2, D8RE74_SELML, D8RWR5_SELML, D8RY14_SELML, D8S4I9_SELML, D8SE48_SELML, D8SQ60_SELML, FLK1-1, FCA-1, FCA-2
SWIRM domain, and Domain with 2 conserved Trp (W) residues: D8QXD7_SELML, FLK1-2, D8SE48_SELML, FLK1-1, FCA-1, FCA-2
Flowering-promoting factor 1, and High-affinity nitrate transporter: D8QMP5_SELML, D8RE74_SELML, D8RY14_SELML, D8S4I9_SELML, D8SQ60_SELML
Mixed, incl. AUX/IAA protein, and COI1, F-box: D8QQD8_SELML, D8QS75_SELML, IAA1-1, TIR1B-1, IAA2-1, D8R780_SELML, D8RC28_SELML, D8RE10_SELML, D8RHP4_SELML, IAA3-1, D8RVL3_SELML, D8RWS2_SELML, D8RZD2_SELML, D8S4W2_SELML, ABP1-1, D8SB30_SELML, D8SFH2_SELML, TIR1B-2, IAA2-2, D8SWX0_SELML, ABP1-2, IAA3-2, XFB
AUX/IAA protein, and COI1, F-box: D8QQD8_SELML, D8QS75_SELML, IAA1-1, TIR1B-1, IAA2-1, D8R780_SELML, D8RHP4_SELML, IAA3-1, D8RZD2_SELML, D8S4W2_SELML, TIR1B-2, IAA2-2, D8SWX0_SELML, IAA3-2, XFB
AUX/IAA protein, and Transport inhibitor response 1 domain: IAA1-1, TIR1B-1, IAA2-1, D8RZD2_SELML, TIR1B-2, IAA2-2
COI1, F-box, and Leucine-rich repeat, cysteine-containing subtype: D8QQD8_SELML, D8QS75_SELML, D8R780_SELML, D8RHP4_SELML, D8S4W2_SELML
Auxin-binding protein, and Negative regulation of MAPK cascade: D8RC28_SELML, D8RVL3_SELML, ABP1-1, D8SB30_SELML, ABP1-2
Presenilin, signal peptide peptidase, family: D8RHI9_SELML, HANa-2, D8S4Q9_SELML, D8SHA7_SELML, D8TCL7_SELML
Cellular potassium ion homeostasis, and Leucine-rich repeat - CC (cysteine-containing) subfamily: D8QPI6_SELML, SmTPK1_1, SmTPK1_2, D8SKY7_SELML, SmTPK4_2
Mixed, incl. CPL domain, and CEBPZ/Mak21-like: D8QQV6_SELML, D8R0A0_SELML, D8RDM2_SELML, D8S3D3_SELML, D8SLS5_SELML, D8SPC4_SELML, D8T406_SELML
Mixed, incl. Transcription factor CBF/NF-Y/archaeal histone domain, and Two-component response regulator ARR-like: SmHAP3A-1, D8QR03_SELML, D8QRD2_SELML, D8QTQ0_SELML, D8QU34_SELML, D8QUD4_SELML, D8QY56_SELML, D8QY57_SELML, D8QZZ0_SELML, D8R2T0_SELML, D8R401_SELML, D8R776_SELML, SmHAP3A-2, D8R9M5_SELML, RR5-1, RR2-1, LEC1-1, D8REN4_SELML, SmHAP3C-2, D8RJG8_SELML, RR6-2, SmHAP3B-1, RR1-1, DFL1-1, SmHAP3D-2.3, RR2-2, D8RTP2_SELML, D8RUW5_SELML, D8RUZ5_SELML, D8RWU4_SELML, SmHAP3B-2, RR1-2, DFL1-2, RR3-1, D8S9U9_SELML, RR4-1, SmHAP3C-1, D8SE98_SELML, RR5-2, D8SEV8_SELML, D8SMD5_SELML, D8STR9_SELML, RR4-2, D8T3T4_SELML, PRR1, D8T6J4_SELML, D8TAU2_SELML, D8TBE2_SELML, D8TC04_SELML, D8TD40_SELML, D8TDQ9_SELML, RR3-2
Transcription factor CBF/NF-Y/archaeal histone domain, and Two-component response regulator ARR-like: SmHAP3A-1, D8QRD2_SELML, D8QTQ0_SELML, D8QU34_SELML, D8QUD4_SELML, D8QY56_SELML, D8QY57_SELML, D8QZZ0_SELML, D8R2T0_SELML, D8R401_SELML, SmHAP3A-2, D8R9M5_SELML, RR5-1, RR2-1, LEC1-1, D8REN4_SELML, SmHAP3C-2, D8RJG8_SELML, RR6-2, SmHAP3B-1, RR1-1, DFL1-1, SmHAP3D-2.3, RR2-2, D8RUW5_SELML, D8RUZ5_SELML, D8RWU4_SELML, SmHAP3B-2, RR1-2, DFL1-2, RR3-1, RR4-1, SmHAP3C-1, D8SE98_SELML, RR5-2, D8SEV8_SELML, D8SMD5_SELML, RR4-2, D8T3T4_SELML, PRR1, D8T6J4_SELML, D8TAU2_SELML, D8TC04_SELML, D8TD40_SELML, D8TDQ9_SELML, RR3-2
DNA-binding transcription activator activity, and Two-component response regulator ARR-like: SmHAP3A-1, D8QRD2_SELML, D8QU34_SELML, D8QUD4_SELML, D8QY57_SELML, D8QZZ0_SELML, D8R401_SELML, SmHAP3A-2, D8R9M5_SELML, RR5-1, RR2-1, LEC1-1, D8REN4_SELML, SmHAP3C-2, D8RJG8_SELML, RR6-2, SmHAP3B-1, RR1-1, DFL1-1, SmHAP3D-2.3, RR2-2, D8RUZ5_SELML, SmHAP3B-2, RR1-2, DFL1-2, RR3-1, RR4-1, SmHAP3C-1, D8SE98_SELML, RR5-2, D8SEV8_SELML, D8SMD5_SELML, RR4-2, D8T3T4_SELML, PRR1, D8T6J4_SELML, RR3-2
DNA-binding transcription activator activity, and Two-component response regulator ARR-like: SmHAP3A-1, D8QRD2_SELML, D8QU34_SELML, D8QUD4_SELML, D8QY57_SELML, D8QZZ0_SELML, D8R401_SELML, SmHAP3A-2, RR5-1, RR2-1, LEC1-1, D8REN4_SELML, SmHAP3C-2, D8RJG8_SELML, RR6-2, SmHAP3B-1, SmHAP3D-2.3, D8RUZ5_SELML, SmHAP3B-2, SmHAP3C-1, RR5-2, D8SEV8_SELML, D8SMD5_SELML, RR4-2, PRR1, D8T6J4_SELML
DNA-binding transcription activator activity, and Nuclear transcription factor Y subunit A: SmHAP3A-1, D8QRD2_SELML, D8QU34_SELML, D8QUD4_SELML, D8QY57_SELML, D8R401_SELML, SmHAP3A-2, RR2-1, LEC1-1, D8REN4_SELML, SmHAP3C-2, D8RJG8_SELML, SmHAP3B-1, SmHAP3D-2.3, D8RUZ5_SELML, SmHAP3B-2, SmHAP3C-1, D8SEV8_SELML, D8SMD5_SELML, PRR1, D8T6J4_SELML
DNA-binding transcription activator activity, and CCAAT-Binding transcription Factor: SmHAP3A-1, D8QRD2_SELML, D8QUD4_SELML, D8QY57_SELML, D8R401_SELML, SmHAP3A-2, LEC1-1, D8REN4_SELML, SmHAP3C-2, D8RJG8_SELML, SmHAP3B-1, SmHAP3D-2.3, D8RUZ5_SELML, SmHAP3B-2, SmHAP3C-1, D8SEV8_SELML
CCAAT-binding factor complex, and DNA-binding transcription activator activity: SmHAP3A-1, D8QRD2_SELML, D8QUD4_SELML, D8R401_SELML, SmHAP3A-2, LEC1-1, D8RJG8_SELML, SmHAP3B-1, SmHAP3B-2, SmHAP3C-1, D8SEV8_SELML
DNA-binding transcription activator activity: SmHAP3A-1, D8QRD2_SELML, D8QUD4_SELML, D8RJG8_SELML, SmHAP3B-1, SmHAP3B-2
Mixed, incl. Response regulator B-type, plant, and Two-component regulatory system: DFL1-1, RR2-2, RR1-2, DFL1-2, RR3-2
Mixed, incl. Mot1, central domain, and Negative cofactor 2 complex: D8QY56_SELML, D8R2T0_SELML, D8RUW5_SELML, D8RWU4_SELML, D8TAU2_SELML, D8TDQ9_SELML
CCT motif, and Pepsin-like domain, plant: D8QSN1_SELML, D8QUX3_SELML, D8R1V3_SELML, D8R5S2_SELML, D8S0E4_SELML, D8S6D1_SELML, D8S837_SELML, D8T0B2_SELML, D8T2C1_SELML, D8TEI9_SELML
CCT motif, and Pepsin-like domain, plant: D8QSN1_SELML, D8QUX3_SELML, D8R1V3_SELML, D8S0E4_SELML, D8S837_SELML
B-Box-type zinc finger, and Plus-end-directed microtubule motor activity: D8R5S2_SELML, D8S6D1_SELML, D8T0B2_SELML, D8T2C1_SELML, D8TEI9_SELML
Mixed, incl. Protein gravitropic in the light 1-like, and Protein of unknown function DUF842, eukaryotic: D8QND4_SELML, D8QT07_SELML, D8QWX9_SELML, D8QXY1_SELML, D8R038_SELML, D8R0E3_SELML, D8RCW3_SELML, D8RFQ1_SELML, D8RGC3_SELML, D8RKL3_SELML, D8RL15_SELML, D8RSV1_SELML, D8RYQ2_SELML, D8RYQ4_SELML, D8S0I8_SELML, D8S866_SELML, D8SB78_SELML, D8SGH0_SELML, D8SLI0_SELML, D8SQT6_SELML, D8SSC4_SELML, D8SUX5_SELML, D8SWN4_SELML, D8SXB5_SELML, D8SZU6_SELML, D8T0H8_SELML, D8T1V2_SELML, D8T795_SELML, D8T7P8_SELML, D8T9J2_SELML, D8TCH3_SELML, D8TE20_SELML, D8TEP6_SELML
Mixed, incl. Protein gravitropic in the light 1-like, and Protein of unknown function DUF842, eukaryotic: D8QND4_SELML, D8R0E3_SELML, D8RCW3_SELML, D8RFQ1_SELML, D8RGC3_SELML, D8RL15_SELML, D8RSV1_SELML, D8RYQ2_SELML, D8RYQ4_SELML, D8S0I8_SELML, D8S866_SELML, D8SB78_SELML, D8SLI0_SELML, D8SSC4_SELML, D8SUX5_SELML, D8T0H8_SELML, D8T1V2_SELML, D8T795_SELML, D8TE20_SELML, D8TEP6_SELML
Mixed, incl. Protein of unknown function DUF842, eukaryotic, and GATA transcription factor TIFY-like: D8QND4_SELML, D8R0E3_SELML, D8RCW3_SELML, D8RFQ1_SELML, D8RGC3_SELML, D8RSV1_SELML, D8RYQ2_SELML, D8RYQ4_SELML, D8S866_SELML, D8SLI0_SELML, D8SSC4_SELML, D8SUX5_SELML, D8T1V2_SELML, D8T795_SELML, D8TE20_SELML
Mixed, incl. Protein of unknown function DUF842, eukaryotic, and Protein BREVIS RADIX-like: D8R0E3_SELML, D8RGC3_SELML, D8RYQ2_SELML, D8RYQ4_SELML, D8S866_SELML, D8SLI0_SELML, D8SSC4_SELML, D8SUX5_SELML, D8T1V2_SELML, D8TE20_SELML
Mixed, incl. Protein BREVIS RADIX-like, and Protein of unknown function DUF842, eukaryotic: D8RYQ4_SELML, D8S866_SELML, D8SLI0_SELML, D8SSC4_SELML, D8TE20_SELML
Mixed, incl. Senescence regulator, and Protein POLAR-like: D8QT07_SELML, D8QXY1_SELML, D8R038_SELML, D8RKL3_SELML, D8SGH0_SELML, D8SQT6_SELML, D8SWN4_SELML, D8SXB5_SELML, D8SZU6_SELML, D8T7P8_SELML, D8T9J2_SELML, D8TCH3_SELML
Mixed, incl. Senescence regulator, and Protein ENHANCED DISEASE RESISTANCE 2, C-terminal: D8SGH0_SELML, D8SQT6_SELML, D8SWN4_SELML, D8SXB5_SELML, D8T9J2_SELML
